RNA polymerase - Pyrobaculum oguniense
KEGG pathway pog03020
Organism: Pyrobaculum oguniense (Prokaryotes > Archaea > Thermoproteota > Pyrobaculum)
Projected from a reference pathway through KEGG orthologs, so not all of it need apply to this organism.
Class: Genetic Information Processing > Transcription

## Genes
  Pogu_2544: DNA-directed RNA polymerase subunit [K13798; EC 2.7.7.6]
  Pogu_2543: DNA-directed RNA polymerase subunit A'' [K03041; EC 2.7.7.6]
  Pogu_2542: DNA-directed RNA polymerase, subunit A'''' [K03042; EC 2.7.7.6]
  Pogu_2538: DNA-directed RNA polymerase, alpha subunit/40 kD subunit [K03047; EC 2.7.7.6]
  [EC:2.7.7.6]
  Pogu_0071: DNA-directed RNA polymerase, subunit L [K03056; EC 2.7.7.6]
  Pogu_2632: DNA-directed RNA polymerase (rpoE), archaeal and eukaryotic form [K03049; EC 2.7.7.6]
  Pogu_0383: Uncharacterized protein conserved in archaea [K03051; EC 2.7.7.6]
  Pogu_2545: DNA-directed RNA polymerase, subunit H, RpoH/RPB5 [K03053; EC 2.7.7.6]
  Pogu_0431: DNA-directed RNA polymerase, subunit K/omega [K03055; EC 2.7.7.6]
  Pogu_2534: DNA-directed RNA polymerase, subunit N (RpoN/RPB10) [K03058; EC 2.7.7.6]
  Pogu_0305: DNA-directed RNA polymerase, subunit RPC10 (contains C4-type Zn-finger) [K03059; EC 2.7.7.6]
